Glyoxylate cycle in Alectoria fallacina

Class: Carbohydrate metabolism. Proteins placed by automatic annotation (unreviewed entries).

Sub-pathway: (S)-malate from isocitrate
Step 2 of 2: malate synthase (EC 2.3.3.9). Genes: ALECFALPRED_002559 (A0A8H3FD99)
  glyoxylate + acetyl-CoA + H2O = (S)-malate + CoA + H(+) [RHEA:18181]
